# Nucleotide excision repair - Acaryochloris sp. 'Moss Beach'
KEGG pathway acam03420
Organism: Acaryochloris sp. 'Moss Beach' (Prokaryotes > Bacteria > Cyanobacteriota > Acaryochloris)
Projected from a reference pathway through KEGG orthologs, so not all of it need apply to this organism.
Class: Genetic Information Processing > Replication and repair

[Genes]
- mfd (HRE53_17130): transcription-repair coupling factor [K03723; EC 5.6.2.4]
- uvrA (HRE53_08500): excinuclease ABC subunit UvrA [K03701]
- uvrB (HRE53_01870): excinuclease ABC subunit UvrB [K03702]
- uvrC (HRE53_04085): excinuclease ABC subunit UvrC [K03703]
- pcrA (HRE53_05275): DNA helicase PcrA [K03657; EC 5.6.2.4]
- HRE53_18115: ATP-dependent helicase [K03657; EC 5.6.2.4]
- ligA (HRE53_04425): NAD-dependent DNA ligase LigA [K01972; EC 6.5.1.2]
